pyrimidine ribonucleosides salvage II

Organism: Manihot esculenta
Source: CassavaCyc table of unknown date (computationally predicted pathway/genome database)

Identifier: PWY-6556
Pathway class: Pyrimidine Nucleotide Salvage; Pyrimidine Ribonucleoside Degradation
Part of: superpathway of pyrimidine ribonucleosides salvage
Evidence in the reference record: experimental

Summary (from the reference record of this pathway):
In plants, the pyrimidine nucleoside cytidine is first deaminated by cytidine deaminase to uridine [PMID 10024464, 10469156]. Uridine, also a pyrimidine nucleoside, is hydrolyzed by uridine nucleosidase to free the pyrimidine base uracil by removal of the sugar ribose group [PMID 19293370]. Both uracil and uridine can be scavenged to pyrimidine nucleotide via a salvage pathway. Alternatively, uracil can be further degraded to beta-alanine by releasing NH3 and CO2 in a three step reductive pathway (uracil degradation II (reductive)). Beta-alanine is a precursor of pentothenate and coenzyme A. In contrast, in E. coli and mammals, uridine is converted by uridine phosphorylase to the free uracil base and a phosphorylated ribose (pyrimidine ribonucleosides degradation I).

Steps:
1. H+ + H2O + cytidine => uridine + ammonium (EC 3.5.4.5; CYTIDEAM2-RXN)
   enzyme: cytidine deaminase, encoded by Manes.01G223600, Manes.05G000800
2. uridine + H2O => D-ribofuranose + uracil (EC 3.2.2.3; URIDINE-NUCLEOSIDASE-RXN)
   enzyme: uridine nucleosidase, encoded by Manes.09G056900

Genes (3): Manes.01G223600, Manes.05G000800, Manes.09G056900
